KBase model GCF_000829415.1: Peptidoglycan biosynthesis
Organism: Pseudomonas sp. StFLB209
7 reactions and 5 genes.
The model file names no subsystems; reactions are grouped by the subsystem or pathway that their identifiers have in BiGG, VMH, KEGG or MetaCyc, so a group may be only a fragment of its pathway.

1. Undecaprenyl-diphosphate phosphohydrolase, EC 3.6.1.27
   H2O + Bactoprenyl diphosphate -> Phosphate + 2 H+ + Undecaprenylphosphate  (cytosol)
   Genes: PSCI_RS21880

2. UDPMurAc(oyl-L-Ala-D-gamma-Glu-L-Lys-D-Ala-D-Ala):undecaprenyl-phosphate phospho-N-acetylmuramoyl-pentapeptide-transferase, EC 2.7.8.13
   Undecaprenylphosphate + UDPMurAc(oyl-L-Ala-D-gamma-Glu-L-Lys-D-Ala-D-Ala) <-> UMP + MurAc(oyl-L-Ala-D-gamma-Glu-L-Lys-D-Ala-D-Ala)-diphospho- undecaprenol  (cytosol)
   Genes: PSCI_RS14420

3. UDP-N-acetylmuramoyl-L-alanyl-gamma-D-glutamyl-meso-2,6-diaminopimeloyl-D-alanyl-D-alanine:undecaprenyl-phosphate phospho-N-acetylmuramoyl-pentapeptide-transferase, EC 2.7.8.13
   Undecaprenylphosphate + UDP-N-acetylmuramoyl-L-alanyl-D-glutamyl-6-carboxy-L-lysyl-D-alanyl- D-alanine <-> UMP + Undecaprenyl-diphospho-N-acetylmuramoyl-L-alanyl-D-glutamyl-meso-2-6-diaminopimeloyl-D-alanyl-D-alanine  (cytosol)
   Genes: PSCI_RS14420

4. UDP-N-acetyl-D-glucosamine:undecaprenyl-diphospho-N-acetylmuramoyl-L-alanyl-gamma-D-glutamyl-meso-2,6-diaminopimeloyl-D-alanyl-D-alanine 4-beta-N-acetylglucosaminlytransferase, EC 2.4.1.227
   UDP-N-acetylglucosamine + Undecaprenyl-diphospho-N-acetylmuramoyl-L-alanyl-D-glutamyl-meso-2-6-diaminopimeloyl-D-alanyl-D-alanine <-> UDP + Undecaprenyl-diphospho-N-acetylmuramoyl--N-acetylglucosamine-L-ala-D-glu-meso-2-6-diaminopimeloyl-D-ala-D-ala  (cytosol)
   Genes: PSCI_RS14435

5. Undecaprenyl-diphospho-N-acetylmuramoyl-(N-acetylglucosamine)-, EC 6.3.1.2
   ATP + NH3 + Undecaprenyl-diphospho-N-acetylmuramoyl--N-acetylglucosamine-L-ala-D-glu-meso-2-6-diaminopimeloyl-D-ala-D-ala -> ADP + Phosphate + H+ + Undecaprenyl-diphospho-N-acetylmuramoyl-(N-acetylglucosamine)-L-alanyl-D-glutaminyl-meso-2,6-diaminopimeloyl-D-alanyl-D-alanine  (cytosol)
   Genes: PSCI_RS10900 and PSCI_RS24055

6. UDP-N-acetyl-D-glucosamine:N-acetyl-alpha-D-muramyl(oyl-L-Ala-gamma-D-Glu-L-Lys-D-Ala-D-Ala)-diphosphoundecaprenol 4-beta-N-acetylglucosaminlytransferase, EC 2.4.1.227
   UDP-N-acetylglucosamine + MurAc(oyl-L-Ala-D-gamma-Glu-L-Lys-D-Ala-D-Ala)-diphospho- undecaprenol <-> UDP + Undecaprenyl-diphospho-N-acetylmuramoyl-(N-acetylglucosamine)-L-alanyl-gamma-D-glutamyl-L-lysyl-D-alanyl-D-alanine  (cytosol)
   Genes: PSCI_RS14435

7. Undecaprenyl-diphospho-N-acetylmuramoyl-(N-acetylglucosamine)-L-alanyl-gamma-D-glutamyl-L-lysyl-D-alanyl-D-alanine:ammonia ligase (ADP-forming), EC 6.3.5.-
   ATP + NH3 + Undecaprenyl-diphospho-N-acetylmuramoyl-(N-acetylglucosamine)-L-alanyl-gamma-D-glutamyl-L-lysyl-D-alanyl-D-alanine -> ADP + Phosphate + H+ + Undecaprenyl-diphospho-N-acetylmuramoyl-(N-acetylglucosamine)-L-alanyl-D-isoglutaminyl-L-lysyl-D-alanyl-D-alanine  (cytosol)
   Genes: PSCI_RS10900 and PSCI_RS24055

Genes: PSCI_RS14435, PSCI_RS14420, PSCI_RS10900, PSCI_RS24055, PSCI_RS21880